Threonine biosynthesis in Desulfomonile tiedjei DSM 6799

Genome GCF_000266945.1 (Thermodesulfobacteriota); 1 of 3 orthologous groups present.

- ThrC, Threonine synthase (COG0498; EC 4.2.3.1): DESTI_RS08470 (WP_014809553.1, 350 aa)
Not found in this genome: ThrB (COG0083), SrkA (COG2334)
